PlantSEED subsystem: Cardiolipin biosynthesis

Organism: Capsella rubella. PlantSEED functional roles with their genes and reactions; genes were assigned by protein similarity to curated Arabidopsis enzymes.

CDP-diacylglycerol--glycerol-3-phosphate 3-phosphatidyltransferase (EC 2.7.8.5)
  genes: Carubv10018438m, Carubv10023748m
  Glycerol-3-phosphate + CDP-1,2-dipalmitoylglycerol <=> CMP + H+ + 1,2-dipalmitoyl-phosphatidylglycerol-phosphate
  Glycerol-3-phosphate + CDP-1-18:1(9Z)-2-16:0-glycerol <=> CMP + H+ + phosphatidylglycerophosphate (1-18:1(9Z), 2-16:1)
Cardiolipin synthetase (EC 2.7.8.-)
  genes: Carubv10001355m
  CDPDIACYLGLYCEROL + L-1-PHOSPHATIDYL-GLYCEROL <=> CMP + H+ + CARDIOLIPIN

Class: Lipids

MetaCyc pathways covered: cardiolipin biosynthesis II